# Vesicle trafficking > exocytic trafficking > secretory vesicle trafficking > membrane trafficking factor (GFS9)

Organism: Oryza alta
Source: MapMan bin assignment (PLAZA 5.0)

Genes assigned to this bin (2):
- GWHGAZTO028819
- GWHGAZTO078461

Identifier: 22.5.3.1
Parent bin: Vesicle trafficking > exocytic trafficking > secretory vesicle trafficking
